Pathway: Acarbose and validamycin biosynthesis - Anabaena sp. WA102
KEGG pathway awa00525
Organism: Anabaena sp. WA102 (Prokaryotes > Bacteria > Cyanobacteriota > Anabaena)
The steps and any description are KEGG's general ones. This genome's genes are matched to them by orthology.
Class: Metabolism > Biosynthesis of other secondary metabolites

Reactions
- D-Glucose 1-phosphate => dTDP-glucose. dTTP + D-Glucose 1-phosphate <=> Diphosphate + dTDP-glucose (R02328, EC 2.7.7.24). Catalysed by glucose-1-phosphate thymidylyltransferase: AA650_13110.
- dTDP-glucose => dTDP-4-oxo-6-deoxy-D-glucose. dTDP-glucose <=> dTDP-4-oxo-6-deoxy-D-glucose + H2O (R06513, EC 4.2.1.46). Catalysed by dTDP-glucose 4,6-dehydratase: AA650_12560.

Compounds on the reference map, across all species
D-Glucose 1-phosphate; dTDP-glucose; dTDP-4-amino-4,6-dideoxy-D-glucose; Acarbose; dTDP-4-oxo-6-deoxy-D-glucose; Validamycin A; 2-epi-5-epi-Valiolone; 2-epi-5-epi-Valiolone 7-phosphate; 5-epi-Valiolone 7-phosphate; 5-epi-Valiolone; 2-Keto-5-epi-valiolone; Valienone; Valienone 7-phosphate; Salbostatin; Cetoniacytone A; Validoxylamine A; alpha-D-Sedoheptulopyranose 7-phosphate; Acarbose 7IV-phosphate; 5-epi-Valiolol 7-phosphate; 1-epi-Valienol 7-phosphate; 1,7-Diphospho-1-epi-valienol; NDP-1-epi-valienol 7-phosphate; dTDP-acarviose-7-phosphate; 1-epi-Valienol 1-phosphate; NDP-1-epi-valienol; Salbostatin 6'-phosphate; Validamine 7-phosphate; Validone 7-phosphate; Validoxylamine A 7'-phosphate; 2-Amino-5-epi-valiolone; 2-Aminovalienone; Cetoniacytone B; Validamycin B; Valienol 1-phosphate; GDP-valienol; Valienol 7-phosphate

Related pathways
- Pentose phosphate pathway; Amino sugar and nucleotide sugar metabolism
